Pathway: Fanconi anemia pathway - Puccinia triticina (wheat leaf rust)
KEGG pathway ptrc03460
Organism: Puccinia triticina (wheat leaf rust) (Eukaryotes > Fungi > Basidiomycetes > Pucciniomycetes)
The steps and any description are KEGG's general ones. This genome's genes are matched to them by orthology.
Class: Genetic Information Processing > Replication and repair

The Fanconi anemia pathway is required for the efficient repair of damaged DNA, especially interstrand cross-links (ICLs). DNA ICL is directly recognized by FANCM and associated proteins, that recruit the FA core complex. The FA core complex monoubiquitinates FANCD2 and FANCI. The monoubiquitinated FANCD2/FANCI becomes an active form and interacts with a series of DNA repair proteins and facilitates downstream repair pathways. Fanconi anemia is caused by mutations in one of at least 13 FA genes and is characterized by congenital growth abnormalities, bone marrow failure and cancer predisposition.

Interactions and regulation (reference wiring, genes placed by orthology):
  PtA15_6A355 [BLM] binds PtA15_14A378 [RFA1]/PtA15_12A411 [RFA2]/PtA15_4A48 [RPA3].
  PtA15_1A579 [BRCA2] activates PtA15_14A15 [RAD51].
  PtA15_2A700 [FAN1] activates the complex of PtA15_3A511 [MLH1] + PtA15_5A618 [PMS2].

Genes:
  PtA15_6A565: uncharacterized protein [K06640; EC 2.7.11.1]
  PtA15_1A124: uncharacterized protein [K11511]
  PtA15_9A200: uncharacterized protein [K15360]
  PtA15_4A879: uncharacterized protein [K15361]
  PtA15_1A579: uncharacterized protein [K08775]
  PtA15_14A15: uncharacterized protein [K04482]
  PtA15_2A700: uncharacterized protein [K15363; EC 3.1.21.-, 3.1.4.1]
  PtA15_3A511: uncharacterized protein [K08734]
  PtA15_5A618: uncharacterized protein [K10858]
  PtA15_11A193: uncharacterized protein [K03515; EC 2.7.7.-]
  PtA15_3A665: uncharacterized protein [K02350; EC 2.7.7.7]
  PtA15_16A343: uncharacterized protein [K03509; EC 2.7.7.7]
  PtA15_1A1024: uncharacterized protein [K03511; EC 2.7.7.7]
  PtA15_6A355: uncharacterized protein [K10901; EC 5.6.2.4]
  PtA15_14A378: uncharacterized protein [K07466]
  PtA15_12A411: uncharacterized protein [K10739]
  PtA15_4A48: uncharacterized protein [K10740]
  PtA15_1A419: uncharacterized protein [K10848; EC 3.1.-.-]
  PtA15_4A347: uncharacterized protein [K10849]
